MapMan bin: Cell cycle organisation > mitosis and meiosis > sister chromatid separation
Species: Oryza sativa Kitaake
Database: MapMan bin assignment (PLAZA 5.0)
Identifier: 13.3.4
Parent bin: Cell cycle organisation > mitosis and meiosis
Child terms with annotated genes: Cell cycle organisation > mitosis and meiosis > sister chromatid separation > cohesin regulator complex (8); Cell cycle organisation > mitosis and meiosis > sister chromatid separation > cohesin loading (3); Cell cycle organisation > mitosis and meiosis > sister chromatid separation > cohesin establishment (10); Cell cycle organisation > mitosis and meiosis > sister chromatid separation > cohesin dissociation (4); Cell cycle organisation > mitosis and meiosis > sister chromatid separation > spindle assembly checkpoint machinery (12); Cell cycle organisation > mitosis and meiosis > sister chromatid separation > meiosis II spindle orientation (2)

Cell cycle organisation > mitosis and meiosis > sister chromatid separation > cohesin regulator complex (8):
- OsKitaake01g434400
- OsKitaake02g027900
- OsKitaake02g028000
- OsKitaake04g177800
- OsKitaake05g061200
- OsKitaake05g276600
- OsKitaake08g094100
- OsKitaake12g228600

Cell cycle organisation > mitosis and meiosis > sister chromatid separation > cohesin loading (3):
- OsKitaake04g084600
- OsKitaake07g007600
- OsKitaake10g193500

Cell cycle organisation > mitosis and meiosis > sister chromatid separation > cohesin establishment (10):
- OsKitaake01g413900
- OsKitaake02g244800
- OsKitaake04g076100
- OsKitaake04g185600
- OsKitaake04g187400
- OsKitaake05g141700
- OsKitaake06g118500
- OsKitaake10g145700
- OsKitaake10g146000
- OsKitaakeM050702

Cell cycle organisation > mitosis and meiosis > sister chromatid separation > cohesin dissociation (4):
OsKitaake10g119700, OsKitaake02g348500, OsKitaake04g176900, OsKitaake02g369700

Cell cycle organisation > mitosis and meiosis > sister chromatid separation > spindle assembly checkpoint machinery (12):
OsKitaake01g419900, OsKitaake02g072900, OsKitaake03g119200, OsKitaake03g228900, OsKitaake03g307100, OsKitaake03g345800, OsKitaake04g176200, OsKitaake06g020400, OsKitaake07g156200, OsKitaake07g211300, OsKitaake11g015500, OsKitaake12g018600

Cell cycle organisation > mitosis and meiosis > sister chromatid separation > meiosis II spindle orientation (2):
- OsKitaake02g054300
- OsKitaake06g248200
